Cysteine Metabolism in Nonlabens dokdonensis DSW 6
Subsystem of EMBL GEMs Nonlabens dokdonensis DSW 6, a genome-scale metabolic model of Nonlabens dokdonensis DSW 6. It holds 9 reactions and 17 genes.
The model file names no subsystems; reactions are grouped by the subsystem or pathway that their identifiers have in BiGG, VMH, KEGG or MetaCyc, so a group may be only a fragment of its pathway.

reaction | equation | compartment | EC | gene rule | PMID
AMPTASECG: Alanyl aminopeptidase (cys-gly) | Cys-Gly + H2O → L-Cysteine + Glycine | cytosol | 3.4.13.18 | WP_015360692.1 or WP_015360894.1 or WP_015360986.1 or WP_015363961.1 | -
CYSDS: Cysteine Desulfhydrase | L-Cysteine + H2O → Hydrogen sulfide + Ammonium + Pyruvate | cytosol | 4.4.1.8 | WP_015361753.1 or WP_015362317.1 | -
CYSDSF: Cysteine desulfurase | L-Cysteine → L-Alanine + Sulfur | cytosol | - | WP_015360986.1 | -
CYSTA: Cysteine transaminase | 2-Oxoglutarate + L-Cysteine ⇌ L-Glutamate + Mercaptopyruvate | cytosol | 2.6.1.3 | WP_015362527.1 | -
SADT2: Sulfate adenyltransferase | ATP + GTP + H2O + Sulfate → Adenosine 5'-phosphosulfate + GDP + Phosphate + Diphosphate | cytosol | 2.7.7.4 | WP_015362696.1 or (WP_015362888.1 and WP_015362889.1) | -
ADSK: Adenylyl-sulfate kinase | Adenosine 5'-phosphosulfate + ATP → ADP + H+ + 3'-Phosphoadenylyl sulfate | cytosol | 2.7.1.25 | WP_015362887.1 or WP_015362891.1 or (WP_015362888.1 and WP_015362889.1) | -
PAPSR: Phosphoadenylyl-sulfate reductase (thioredoxin) | 3'-Phosphoadenylyl sulfate + Reduced thioredoxin → 2 H+ + Adenosine 3',5'-bisphosphate + Sulfite + Oxidized thioredoxin | cytosol | 1.8.4.8 | WP_015361524.1 or WP_015361616.1 | -
BPNT: 3',5'-bisphosphate nucleotidase | H2O + Adenosine 3',5'-bisphosphate → AMP + Phosphate | cytosol | 3.1.3.7 | WP_015362656.1 or WP_015362885.1 | -
SERAT: Serine O-acetyltransferase | Acetyl-CoA + L-Serine ⇌ O-Acetyl-L-serine + CoA | cytosol | 2.3.1.30 | WP_015361944.1 | -